Chlorella Ohadii GEM (fayazsoleymani/c_ohadii_GEM): Selenocompound metabolism
Organism: Chlorella ohadii
7 reactions and 7 genes.

- Se-methyl-L-selenocysteine + 4-(methylsulfanyl)-2-oxobutanoate → Methylselenopyruvate + L-methionine in the cytoplasm. L-methionine:methylselenopyruvate aminotransferase, encoded by KAI7841270.1.
- selenodiglutathione + glutathione → glutathioselenol + glutathione disulfide in the cytoplasm. R09368, no gene assigned.
- 2 H+ + 2 NADPH + Methylselenic acid → 2 H2O + 2 NADP+ + Methaneselenol in the mitochondrion. methaneselenol:NADP+ oxidoreductase_mitochondrion, encoded by (KAI7844094.1 and KAI7845690.1) or KAI7841322.1.
- O-succinyl-L-homoserine + Selenocysteine → succinate + Selenocystathionine in the cytoplasm. O4-succinyl-L-homoserine:L-selenocysteine Se-(3-amino-3-carboxypropyl)transferase;, encoded by KAI7840160.1 or KAI7841107.1. Closed in the default model.
- 3 H2O + 3 NADP+ + Selenide → 5 H+ + 3 NADPH + Selenite in the mitochondrion. hydrogen selenide:NADP+ oxidoreductase_mitochondrion, encoded by (KAI7844094.1 and KAI7845690.1) or KAI7841322.1. Closed in the default model.
- succinate + L-selenocystathionine → L-selenocysteine + O-succinyl-L-homoserine in the chloroplast. O4-succinyl-L-homoserine:L-selenocysteine Se-(3-amino-3-carboxypropyl)transferase;_chloroplast, encoded by KAI7839042.1 or KAI7840160.1 or KAI7841107.1.
- L-selenocysteine + O-succinyl-L-homoserine → succinate + L-selenocystathionine in the chloroplast. O4-succinyl-L-homoserine:L-selenocysteine Se-(3-amino-3-carboxypropyl)transferase;_chloroplast, encoded by KAI7839042.1. Closed in the default model.

Genes: KAI7841270.1, KAI7844094.1, KAI7845690.1, KAI7841322.1, KAI7839042.1, KAI7840160.1, KAI7841107.1